Pathway: Alanine, aspartate and glutamate metabolism - Knoellia sp. S7-12
KEGG pathway kno00250
Organism: Knoellia sp. S7-12 (Prokaryotes > Bacteria > Actinomycetota > Knoellia)
The steps and any description are KEGG's general ones. This genome's genes are matched to them by orthology.
Only part of this genome's gene assignments is listed here.
Class: Metabolism > Amino acid metabolism

## Reactions
- 4-Aminobutanoate <=> Succinate semialdehyde. 4-Aminobutanoate + 2-Oxoglutarate <=> Succinate semialdehyde + L-Glutamate (R01648, EC 2.6.1.19). Catalysed by 4-aminobutyrate aminotransferase / (S)-3-amino-2-methylpropionate transaminase / 5-aminovalerate transaminase: gabT (V6K52_06755).
- L-Glutamate <=> Ammonia + 2-Oxoglutarate. L-Glutamate + NADP+ + H2O <=> 2-Oxoglutarate + Ammonia + NADPH + H+ (R00248, EC 1.4.1.13). Catalysed by glutamate synthase (NADPH) large chain: gltB (V6K52_09545).
- L-Glutamine + 2-Oxoglutarate => L-Glutamate. 2 L-Glutamate + NADP+ <=> L-Glutamine + 2-Oxoglutarate + NADPH + H+ (R00114, EC 1.4.1.13). Catalysed by glutamate synthase (NADPH) large chain: gltB.
- L-Glutamine => Ammonia + L-Glutamate. L-Glutamine + H2O <=> L-Glutamate + Ammonia (R00256, EC 6.3.5.5). Catalysed by carbamoyl-phosphate synthase large subunit: carB (V6K52_09335); carbamoyl-phosphate synthase small subunit: carA (V6K52_09330).
- L-Glutamine => Carbamoyl phosphate. 2 ATP + L-Glutamine + HCO3- + H2O <=> 2 ADP + Orthophosphate + L-Glutamate + Carbamoyl phosphate (R00575, EC 6.3.5.5). Catalysed by carbamoyl-phosphate synthase large subunit: carB; carbamoyl-phosphate synthase small subunit: carA.
- L-Glutamine => D-Glucosamine 6-phosphate. L-Glutamine + D-Fructose 6-phosphate <=> L-Glutamate + D-Glucosamine 6-phosphate (R00768, EC 2.6.1.16). Catalysed by glutamine---fructose-6-phosphate transaminase (isomerizing): glmS (V6K52_15695).
- L-Glutamine => 5-Phosphoribosylamine. 5-Phosphoribosylamine + Diphosphate + L-Glutamate <=> L-Glutamine + 5-Phospho-alpha-D-ribose 1-diphosphate + H2O (R01072, EC 2.4.2.14). Catalysed by amidophosphoribosyltransferase: purF (V6K52_17370).
- (S)-1-Pyrroline-5-carboxylate <=> L-Glutamate. (S)-1-Pyrroline-5-carboxylate + NAD+ + 2 H2O <=> L-Glutamate + NADH + H+ (R00707, EC 1.2.1.88). Catalysed by 1-pyrroline-5-carboxylate dehydrogenase: pruA (V6K52_14260).
- (S)-1-Pyrroline-5-carboxylate <=> L-Glutamate. (S)-1-Pyrroline-5-carboxylate + NADP+ + 2 H2O <=> L-Glutamate + NADPH + H+ (R00708, EC 1.2.1.88). Catalysed by 1-pyrroline-5-carboxylate dehydrogenase: pruA.
- Pyruvate => L-Alanine. L-Alanine + NAD+ + H2O <=> Pyruvate + Ammonia + NADH + H+ (R00396, EC 1.4.1.1). Catalysed by alanine dehydrogenase: ald (V6K52_10805).
- L-Aspartate <=> Oxaloacetate. L-Aspartate + 2-Oxoglutarate <=> Oxaloacetate + L-Glutamate (R00355, EC 2.6.1.1). Catalysed by aspartate aminotransferase: V6K52_15780.
- L-Aspartate <=> L-Asparagine. ATP + L-Aspartate + L-Glutamine + H2O <=> AMP + Diphosphate + L-Asparagine + L-Glutamate (R00578, EC 6.3.5.4). Catalysed by asparagine synthase (glutamine-hydrolysing): asnB (V6K52_15500).
- L-Aspartate => N6-(1,2-Dicarboxyethyl)-AMP. GTP + IMP + L-Aspartate <=> GDP + Orthophosphate + N6-(1,2-Dicarboxyethyl)-AMP (R01135, EC 6.3.4.4). Catalysed by adenylosuccinate synthase: V6K52_17525.
- N6-(1,2-Dicarboxyethyl)-AMP => Fumarate. N6-(1,2-Dicarboxyethyl)-AMP <=> Fumarate + AMP (R01083, EC 4.3.2.2). Catalysed by adenylosuccinate lyase: purB (V6K52_01415).
- L-Aspartate => N-(L-Arginino)succinate. ATP + L-Citrulline + L-Aspartate <=> AMP + Diphosphate + N-(L-Arginino)succinate (R01954, EC 6.3.4.5). Catalysed by argininosuccinate synthase: argG (V6K52_08670).
- N-(L-Arginino)succinate => Fumarate. N-(L-Arginino)succinate <=> Fumarate + L-Arginine (R01086, EC 4.3.2.1). Catalysed by argininosuccinate lyase: argH (V6K52_08925).
